# GBP7
Organism: Homo sapiens
Evidence: text mining, prediction, high-throughput screens or automatic expansion of pathway diagrams; not curated as such by hand
Identifier: Q8N8V2
Protein name: Guanylate-binding protein 7

Text-mined or predicted regulation:
Transcription factors without a cited paper, each regulates transcription of GBP7: CTCF, E2F4, STAT1 [PAZAR, DoRothEA confidence D]